EMBL GEMs Spirosoma montaniterrae DY10: Mannan Metabolism
Organism: Spirosoma montaniterrae DY10
3 reactions and 1 gene.
The model file names no subsystems; reactions are grouped by the subsystem or pathway that their identifiers have in BiGG, VMH, KEGG or MetaCyc, so a group may be only a fragment of its pathway.

reaction | equation | compartment | EC | gene rule | PMID
MANA3: Mannase | H2O + Mannotetraose → D-Mannose + Mannotriose (beta-1,4) | cytosol | - | WP_077130627.1 | -
MANA2: Mannase | H2O + Mannotriose (beta-1,4) → D-Mannose + Mannobiose (beta-1,4) | cytosol | - | WP_077130627.1 | -
MANA1: Mannase | H2O + Mannobiose (beta-1,4) → 2 D-Mannose | cytosol | - | WP_077130627.1 | -